Organism: Conservatibacter flavescens. Proteins placed by automatic annotation (unreviewed entries).

Sub-pathway: FMN from riboflavin (ATP route)
Step 1 of 1: riboflavin kinase (EC 2.7.1.26); FAD synthase (EC 2.7.7.2). Genes: CVP05_06410 (A0A2M8S2I5)
  riboflavin + ATP = FMN + ADP + H(+) [RHEA:14357]
  FMN + ATP + H(+) = FAD + diphosphate [RHEA:17237]

Pathway: FMN biosynthesis (cofactor biosynthesis) in Conservatibacter flavescens.
